# Arginine and proline metabolism - Coriobacterium glomerans
KEGG pathway cgo00330
Organism: Coriobacterium glomerans (Prokaryotes > Bacteria > Actinomycetota > Coriobacterium)
Projected from a reference pathway through KEGG orthologs, so not all of it need apply to this organism.
Class: Metabolism > Amino acid metabolism

[Proline biosynthesis, glutamate => proline (module M00015, complete in this genome)]
(1) L-Glutamate => L-Glutamyl 5-phosphate. ATP + L-Glutamate <=> ADP + L-Glutamyl 5-phosphate (R00239, EC 2.7.2.11). Catalysed by glutamate 5-kinase: Corgl_0669.
(2) L-Glutamyl 5-phosphate => L-Glutamate 5-semialdehyde. L-Glutamate 5-semialdehyde + Orthophosphate + NADP+ <=> L-Glutamyl 5-phosphate + NADPH + H+ (R03313, EC 1.2.1.41). Catalysed by glutamate-5-semialdehyde dehydrogenase: Corgl_0670.
(3) L-Glutamate 5-semialdehyde <=> (S)-1-Pyrroline-5-carboxylate. L-Glutamate 5-semialdehyde <=> (S)-1-Pyrroline-5-carboxylate + H2O (R03314). Non-enzymatic.
(4) (S)-1-Pyrroline-5-carboxylate <=> L-Proline. L-Proline + NADP+ <=> (S)-1-Pyrroline-5-carboxylate + NADPH + H+ (R01251, EC 1.5.1.2). Catalysed by pyrroline-5-carboxylate reductase: Corgl_0236.

[Further reactions]
* S-Adenosylmethioninamine + Putrescine => Spermidine. S-Adenosylmethioninamine + Putrescine <=> 5'-Methylthioadenosine + Spermidine (R01920, EC 2.5.1.16). Catalysed by spermidine synthase: Corgl_0597.
* (S)-1-Pyrroline-5-carboxylate <=> L-Proline. L-Proline + NAD+ <=> (S)-1-Pyrroline-5-carboxylate + NADH + H+ (R01248, EC 1.5.1.2). Catalysed by pyrroline-5-carboxylate reductase: Corgl_0236.
* L-1-Pyrroline-3-hydroxy-5-carboxylate => Hydroxyproline. Hydroxyproline + NAD+ <=> L-1-Pyrroline-3-hydroxy-5-carboxylate + NADH + H+ (R03291, EC 1.5.1.2). Catalysed by pyrroline-5-carboxylate reductase: Corgl_0236.
* L-1-Pyrroline-3-hydroxy-5-carboxylate => Hydroxyproline. Hydroxyproline + NADP+ <=> L-1-Pyrroline-3-hydroxy-5-carboxylate + NADPH + H+ (R03293, EC 1.5.1.2). Catalysed by pyrroline-5-carboxylate reductase: Corgl_0236.
* L-erythro-4-Hydroxyglutamate => (4R)-4-Hydroxy-2-oxoglutarate. L-erythro-4-Hydroxyglutamate + 2-Oxoglutarate <=> (4R)-4-Hydroxy-2-oxoglutarate + L-Glutamate (R05052, EC 2.6.1.1). Catalysed by aspartate aminotransferase: Corgl_0545.

[Compounds on the reference map, across all species]
Peptide; S-Adenosyl-L-methionine; Pyruvate; L-Glutamate; Glyoxylate; L-Arginine; L-Ornithine; Urea; Putrescine; L-Proline; Agmatine; Sarcosine; p-Coumaroyl-CoA; Creatine; Spermidine; 4-Aminobutanoate; Feruloyl-CoA; 5-Aminopentanoate; N-Carbamoylputrescine; L-Aspartate 4-semialdehyde; Nitric oxide; 4-Aminobutyraldehyde; Guanidinoacetate; Spermine; D-Proline; Creatinine; Homocarnosine; 1,3-Diaminopropane; 4-Guanidinobutanoate; N-Carbamoylsarcosine; 5-Amino-2-oxopentanoic acid; S-Adenosylmethioninamine; Hydroxyproline; L-Glutamate 5-semialdehyde; N-Acetyl-L-glutamate 5-semialdehyde; Nopaline; Phosphocreatine; N-Methylhydantoin; 4-Guanidinobutanal; N-Acetylputrescine; 4-Acetamidobutanoate; 4-Guanidinobutanamide; Phosphoguanidinoacetate; L-Glutamyl 5-phosphate; N2-Succinyl-L-arginine; Norspermidine; N2-Succinyl-L-ornithine; 1-Pyrroline-2-carboxylate; 5-Guanidino-2-oxopentanoate; (S)-1-Pyrroline-5-carboxylate; Octopine; L-1-Pyrroline-3-hydroxy-5-carboxylate; trans-3-Hydroxy-L-proline; N-Succinyl-L-glutamate; N-Succinyl-L-glutamate 5-semialdehyde; N(omega)-Hydroxyarginine; N4-Acetylaminobutanal; L-4-Hydroxyglutamate semialdehyde; L-Arginine phosphate; (4R)-4-Hydroxy-2-oxoglutarate; L-erythro-4-Hydroxyglutamate; Feruloylputrescine; gamma-L-Glutamylputrescine; gamma-Glutamyl-gamma-aminobutyraldehyde; 4-(L-gamma-Glutamylamino)butanoate; Carboxyspermidine; Carboxynorspermidine; p-Coumaroylputrescine; cis-3-Hydroxy-L-proline; N1-(3-Aminopropyl)agmatine; N1-[(S)-3-amino-3-carboxypropyl]agmatine

[Modules complete in this genome]
* Proline biosynthesis, glutamate => proline (M00015)

[Related pathways]
* Citrate cycle (TCA cycle); Arginine biosynthesis; Alanine, aspartate and glutamate metabolism; Glycine, serine and threonine metabolism; Cysteine and methionine metabolism; beta-Alanine metabolism; D-Amino acid metabolism; Glutathione metabolism; Glyoxylate and dicarboxylate metabolism; Butanoate metabolism; Pantothenate and CoA biosynthesis
